Vitamin D metabolism in Haemonchus contortus
Subsystem of Haecon_GEMv0.2 (haecon-GEM), a genome-scale metabolic model of Haemonchus contortus. It holds 26 reactions and 4 genes.

1. calcidiol,adrenodoxin:oxygen oxidoreductase (1-hydroxylating) (MAR02118), EC 1.14.13.13
   calcidiol + H+ + NADPH + O2 => calcitriol + H2O + NADP+  (cytosol)
   Genes: V3C99_003984
   Evidence: PMID 11856765, 12855575

2. MAR02129, EC 1.14.13.-
   calcidiol + H+ + NADPH + O2 => 23s,25-dihydroxyvitamin D3 + H2O + NADP+  (cytosol)
   Genes: V3C99_015162 or V3C99_015176
   Evidence: PMID 11012668

3. MAR02131, EC 1.14.13.-
   23s,25-dihydroxyvitamin D3 + H+ + NADH + O2 => 23S,25,26-trihydroxyvitamin D3 + H2O + NAD+  (cytosol)
   Genes: V3C99_015162 or V3C99_015176
   Evidence: PMID 11012668

4. MAR02133, EC 1.14.13.-
   23S,25,26-trihydroxyvitamin D3 + O2 => 25-hydroxyvitamin D3-26,23-lactol + H2O2  (cytosol)
   Genes: V3C99_015162 or V3C99_015176
   Evidence: PMID 11012668

5. MAR02135, EC 1.14.13.-
   25-hydroxyvitamin D3-26,23-lactol + O2 => 25-hydroxyvitamin D3-26,23-lactone + H2O2  (cytosol)
   Genes: V3C99_015162 or V3C99_015176
   Evidence: PMID 11012668

6. MAR02130, EC 1.14.13.-
   23s,25-dihydroxyvitamin D3 + H2O + NADP+ <=> calcidiol + H+ + NADPH + O2  (mitochondria)
   Genes: V3C99_015162 or V3C99_015176
   Evidence: PMID 11012668

7. calcidiol,adrenodoxin:oxygen oxidoreductase (1-hydroxylating) (MAR08008)
   calcidiol + H+ + NADPH + O2 => calcitriol + H2O + NADP+  (mitochondria)
   Genes: V3C99_003984

8. MAR02138_Human-GEM, EC 1.14.13.126
   calcidiol + H+ + NADPH + O2 => (24R)-24,25-dihydroxycalciol + H2O + NADP+  (mitochondria)
   Genes: ENSG00000019186
   Evidence: PMID 12466393, 12485911

9. MAR08006
   (24R)-24,25-dihydroxycalciol + H+ + NADPH + O2 => calcitetrol + H2O + NADP+  (mitochondria)

10. MAR02143, EC 1.14.13.-
   calcitetrol + H+ + NADPH + O2 => 24-oxo-1alpha,25-dihydroxyvitamin D3 + 2 H2O + NADP+  (mitochondria)
   Genes: V3C99_015162 or V3C99_015176

11. MAR02145, EC 1.14.13.-
   24-oxo-1alpha,25-dihydroxyvitamin D3 + H+ + NADPH + O2 => 24-oxo-1alpha,23,25-trihydroxyvitamin D3 + H2O + NADP+  (mitochondria)
   Genes: V3C99_015162 or V3C99_015176
   Evidence: PMID 11012668

12. MAR02132, EC 1.14.13.-
   23s,25-dihydroxyvitamin D3 + H+ + NADH + O2 => 23S,25,26-trihydroxyvitamin D3 + H2O + NAD+  (mitochondria)
   Genes: V3C99_015162 or V3C99_015176
   Evidence: PMID 11012668

13. MAR02134, EC 1.14.13.-
   23S,25,26-trihydroxyvitamin D3 + O2 => 25-hydroxyvitamin D3-26,23-lactol + H2O2  (mitochondria)
   Genes: V3C99_015162 or V3C99_015176
   Evidence: PMID 11012668

14. MAR02136, EC 1.14.13.-
   25-hydroxyvitamin D3-26,23-lactol + O2 => 25-hydroxyvitamin D3-26,23-lactone + H2O2  (mitochondria)
   Genes: V3C99_015162 or V3C99_015176
   Evidence: PMID 11012668

15. MAR08003
   24R,25-dihyoxyvitamin D2 + H+ + NADPH + O2 => 1-alpha,24R,25-trihydroxyvitamin D2 + H2O + NADP+  (mitochondria)

16. MAR08004
   25-hydroxyvitamin D2 + H+ + NADPH + O2 => 1-alpha,25-dihydroxyvitamin D2 + H2O + NADP+  (mitochondria)
   Genes: V3C99_003984

17. MAR08005
   1-alpha,25-dihydroxyvitamin D2 + H+ + NADPH + O2 => 1-alpha,24R,25-trihydroxyvitamin D2 + H2O + NADP+  (mitochondria)

18. MAR08012
   lumisterol 3 <=> previtamin D3  (cytosol)

19. MAR08011
   previtamin D3 <=> provitamin D3  (cytosol)

20. MAR02114
   provitamin D3 => vitamin D3  (cytosol)

21. MAR08014
   previtamin D3 <=> vitamin D3  (cytosol)

22. MAR08013
   previtamin D3 <=> tachysterol 3  (cytosol)

23. MAR03435, EC 2.3.1.16
   NADPH + O2 + 24,25,26,27-Tetranor-23-Oxo-Hydroxyvitamin D3 => calcitroic acid + H2O + NADP+  (cytosol)
   Evidence: PMID 11012668

24. MAR02139_Human-GEM, EC 1.14.13.126
   (24R)-24,25-dihydroxycalciol + H+ + NADH + O2 => calcitetrol + H2O + NAD+  (cytosol)
   Genes: ENSG00000019186

25. MAR02142, EC 1.14.13.-
   calcitetrol + H+ + NADPH + O2 => 24-oxo-1alpha,25-dihydroxyvitamin D3 + 2 H2O + NADP+  (cytosol)
   Genes: V3C99_015162 or V3C99_015176

26. MAR02144, EC 1.14.13.-
   24-oxo-1alpha,25-dihydroxyvitamin D3 + H+ + NADPH + O2 => 24-oxo-1alpha,23,25-trihydroxyvitamin D3 + H2O + NADP+  (cytosol)
   Genes: V3C99_015162 or V3C99_015176
   Evidence: PMID 11012668

Genes: V3C99_003984, V3C99_015162, V3C99_015176, ENSG00000019186